Pathway: Amino sugar and nucleotide sugar metabolism - Xylella fastidiosa M12
KEGG pathway xfm00520
Organism: Xylella fastidiosa M12 (Prokaryotes > Bacteria > other Gammaproteobacteria > Xylella)
Genes are placed on KEGG's reference pathway by orthology. The organism may not use every step.
Class: Metabolism > Glycan biosynthesis and metabolism

UDP-MurNAc biosynthesis, Fru-6P => UDP-MurNAc (module M00995, complete in this genome)
1. D-Fructose 6-phosphate => D-Glucosamine 6-phosphate. L-Glutamine + D-Fructose 6-phosphate <=> L-Glutamate + D-Glucosamine 6-phosphate (R00768, EC 2.6.1.16). Catalysed by glutamine---fructose-6-phosphate transaminase (isomerizing): Xfasm12_0118, Xfasm12_0807.
2. D-Glucosamine 6-phosphate <=> alpha-D-Glucosamine 1-phosphate. alpha-D-Glucosamine 1-phosphate <=> D-Glucosamine 6-phosphate (R02060, EC 5.4.2.10). Catalysed by phosphoglucosamine mutase: Xfasm12_0810.
3. alpha-D-Glucosamine 1-phosphate => N-Acetyl-alpha-D-glucosamine 1-phosphate. Acetyl-CoA + alpha-D-Glucosamine 1-phosphate <=> CoA + N-Acetyl-alpha-D-glucosamine 1-phosphate (R05332, EC 2.3.1.157). Catalysed by bifunctional UDP-N-acetylglucosamine pyrophosphorylase / glucosamine-1-phosphate N-acetyltransferase: Xfasm12_0482.
4. N-Acetyl-alpha-D-glucosamine 1-phosphate => UDP-N-acetyl-alpha-D-glucosamine. UTP + N-Acetyl-alpha-D-glucosamine 1-phosphate <=> Diphosphate + UDP-N-acetyl-alpha-D-glucosamine (R00416, EC 2.7.7.23). Catalysed by bifunctional UDP-N-acetylglucosamine pyrophosphorylase / glucosamine-1-phosphate N-acetyltransferase: Xfasm12_0482.
5. UDP-N-acetyl-alpha-D-glucosamine => UDP-N-acetyl-3-(1-carboxyvinyl)-D-glucosamine. Phosphoenolpyruvate + UDP-N-acetyl-alpha-D-glucosamine <=> UDP-N-acetyl-3-(1-carboxyvinyl)-D-glucosamine + Orthophosphate (R00660, EC 2.5.1.7). Catalysed by UDP-N-acetylglucosamine 1-carboxyvinyltransferase: Xfasm12_0763.
6. UDP-N-acetyl-3-(1-carboxyvinyl)-D-glucosamine => UDP-N-acetylmuramate. UDP-N-acetylmuramate + NAD+ <=> UDP-N-acetyl-3-(1-carboxyvinyl)-D-glucosamine + NADH + H+ (R03191, EC 1.3.1.98). Catalysed by UDP-N-acetylmuramate dehydrogenase: Xfasm12_2144. Alternatively: UDP-N-acetylmuramate + NADP+ <=> UDP-N-acetyl-3-(1-carboxyvinyl)-D-glucosamine + NADPH + H+ (R03192, EC 1.3.1.98). Catalysed by UDP-N-acetylmuramate dehydrogenase: Xfasm12_2144.

UDP-MurNAc biosynthesis, anhMurNAc => UDP-MurNAc (module M00996, complete in this genome)
1. 1,6-Anhydro-N-acetyl-beta-muramate => N-Acetylmuramic acid 6-phosphate. ATP + 1,6-Anhydro-N-acetyl-beta-muramate + H2O <=> ADP + N-Acetylmuramic acid 6-phosphate (R12755, EC 2.7.1.170). Catalysed by anhydro-N-acetylmuramic acid kinase: Xfasm12_0140.
2. N-Acetylmuramic acid 6-phosphate => N-Acetylmuramate. N-Acetylmuramic acid 6-phosphate + H2O <=> N-Acetylmuramate + Orthophosphate (R11785, EC 3.1.3.105). Catalysed by N-acetyl-D-muramate 6-phosphate phosphatase: Xfasm12_1630.
3. N-Acetylmuramate => N-Acetylmuramic acid alpha-1-phosphate. N-Acetylmuramate + ATP <=> N-Acetylmuramic acid alpha-1-phosphate + ADP (R11024, EC 2.7.1.221). Catalysed by N-acetylmuramate 1-kinase: Xfasm12_1715.
4. N-Acetylmuramic acid alpha-1-phosphate => UDP-N-acetylmuramate. N-Acetylmuramic acid alpha-1-phosphate + UTP <=> UDP-N-acetylmuramate + Diphosphate (R11025, EC 2.7.7.99). Catalysed by N-acetyl-alpha-D-muramate 1-phosphate uridylyltransferase: Xfasm12_1716.

UDP-Glc biosynthesis, Glc => UDP-Glc (module M00549, complete in this genome)
1. alpha-D-Glucose => alpha-D-Glucose 6-phosphate. ATP + alpha-D-Glucose <=> ADP + alpha-D-Glucose 6-phosphate (R01786, EC 2.7.1.2). Catalysed by glucokinase: Xfasm12_0373, Xfasm12_0803.
2. alpha-D-Glucose 6-phosphate <=> D-Glucose 1-phosphate. D-Glucose 1-phosphate <=> alpha-D-Glucose 6-phosphate (R00959, EC 5.4.2.2). Catalysed by phosphomannomutase / phosphoglucomutase: Xfasm12_0128, Xfasm12_0229.
3. D-Glucose 1-phosphate <=> UDP-glucose. UTP + D-Glucose 1-phosphate <=> Diphosphate + UDP-glucose (R00289, EC 2.7.7.9). Catalysed by UTP--glucose-1-phosphate uridylyltransferase: Xfasm12_1591.

GDP-Man biosynthesis, Fru-6P => GDP-Man (module M01000, complete in this genome)
1. D-Fructose 6-phosphate <=> D-Mannose 6-phosphate. D-Mannose 6-phosphate <=> D-Fructose 6-phosphate (R00772, EC 5.3.1.8). Catalysed by mannose-1-phosphate guanylyltransferase / mannose-6-phosphate isomerase: Xfasm12_0228.
2. D-Mannose 6-phosphate <=> D-Mannose 1-phosphate (R01818, EC 5.4.2.8). Catalysed by phosphomannomutase / phosphoglucomutase: Xfasm12_0128, Xfasm12_0229.
3. D-Mannose 1-phosphate <=> GDP-mannose. GTP + D-Mannose 1-phosphate <=> Diphosphate + GDP-mannose (R00885, EC 2.7.7.13). Catalysed by mannose-1-phosphate guanylyltransferase / mannose-6-phosphate isomerase: Xfasm12_0228.

UDP-GlcA/GalA biosynthesis, UDP-Glc => UDP-GlcA => UDP-GalA (module M00999, complete in this genome)
1. UDP-glucose => UDP-glucuronate. UDP-glucose + H2O + 2 NAD+ <=> UDP-glucuronate + 2 NADH + 2 H+ (R00286, EC 1.1.1.22). Catalysed by UDPglucose 6-dehydrogenase: Xfasm12_1276.
2. UDP-glucuronate <=> UDP-D-galacturonate (R01385, EC 5.1.3.6). Catalysed by UDP-glucuronate 4-epimerase: Xfasm12_1471.

Further reactions
* N-Acetyl-D-glucosamine 6-phosphate => D-Glucosamine 6-phosphate. N-Acetyl-D-glucosamine 6-phosphate + H2O <=> D-Glucosamine 6-phosphate + Acetate (R02059, EC 3.5.1.25). Catalysed by N-acetylglucosamine-6-phosphate deacetylase: Xfasm12_0808.
* N-Acetyl-D-glucosamine => N-Acetyl-alpha-D-glucosamine 1-phosphate. N-Acetyl-D-glucosamine + ATP <=> N-Acetyl-alpha-D-glucosamine 1-phosphate + ADP (R08968, EC 2.7.1.162, 2.7.1.-). Catalysed by N-acetylmuramate 1-kinase: Xfasm12_1715.
* Chitobiose => N-Acetyl-D-glucosamine. Chitobiose + H2O <=> 2 N-Acetyl-D-glucosamine (R00022, EC 3.2.1.52). Catalysed by beta-N-acetylhexosaminidase: Xfasm12_0949, Xfasm12_1525; hexosaminidase: Xfasm12_2003.
* alpha-D-Glucose 6-phosphate <=> beta-D-Fructose 6-phosphate (R02740, EC 5.3.1.9). Catalysed by glucose-6-phosphate isomerase: Xfasm12_0200.
* alpha-D-Glucose 6-phosphate <=> D-Fructose 6-phosphate (R13199, EC 5.3.1.9). Catalysed by glucose-6-phosphate isomerase: Xfasm12_0200.
* D-Glucose 1-phosphate => dTDP-glucose. dTTP + D-Glucose 1-phosphate <=> Diphosphate + dTDP-glucose (R02328, EC 2.7.7.24). Catalysed by glucose-1-phosphate thymidylyltransferase: Xfasm12_0225.
* D-Mannose => D-Mannose 6-phosphate. Protein N(pi)-phospho-L-histidine + D-Mannose <=> Protein histidine + D-Mannose 6-phosphate (R02630, EC 2.7.1.191). Catalysed by mannose PTS system EIIA component: Xfasm12_0752.
* D-Fructose => D-Fructose 6-phosphate. ATP + D-Fructose <=> ADP + D-Fructose 6-phosphate (R00760, EC 2.7.1.4). Catalysed by fructokinase: Xfasm12_1272.

Compounds on the reference map, across all species
UDP-glucose; D-Glucose; UDP-N-acetyl-alpha-D-glucosamine; UDP-alpha-D-galactose; D-Fructose 6-phosphate; D-Fructose; GDP-mannose; D-Glucose 1-phosphate; N-Acetyl-D-glucosamine; D-Mannose; UDP-glucuronate; D-Xylose; UDP-D-xylose; D-Glucuronate; UDP-N-acetyl-D-galactosamine; D-Arabinose; L-Arabinose; alpha-D-Glucose; D-Mannose 6-phosphate; GDP-L-fucose; D-Glucosamine; D-Galacturonate; D-Glucosamine 6-phosphate; N-Acetyl-D-glucosamine 6-phosphate; GDP-glucose; alpha-D-Galactose 1-phosphate; Chitin; ADP-glucose; CDP-glucose; UDP-D-galacturonate; D-Mannose 1-phosphate; N-Acetyl-D-mannosamine; alpha-D-Glucose 6-phosphate; Pectin; Chitosan; dTDP-glucose; UDP-L-arabinose; GDP-D-mannuronate; alpha-D-Galactose; L-Fucose; UDP-N-acetylmuramate; N-Acetyl-D-galactosamine; UDP-N-acetyl-D-mannosamine; UDP-apiose; Chitobiose; D-Galactosamine; GDP-L-galactose; 1,4-beta-D-Xylan; Arabinan; N-Acetylmuramate; L-Fucose 1-phosphate; UDP-alpha-D-galactofuranose; alpha-D-Xylose 1-phosphate; beta-L-Arabinose 1-phosphate; 1-Phospho-alpha-D-galacturonate; N-Acetyl-D-mannosamine 6-phosphate; N-Acetyl-alpha-D-glucosamine 1-phosphate; UDP-N-acetyl-3-(1-carboxyvinyl)-D-glucosamine; D-Glucuronate 1-phosphate; D-Glucosaminide; alpha-D-Glucosamine 1-phosphate; N-Acetyl-D-galactosamine 6-phosphate; D-Galactosamine 6-phosphate; UDP-6-sulfoquinovose; GDP-L-gulose; alpha-D-Arabinopyranose 1-phosphate; N-Acetylmuramic acid 6-phosphate; GDP-D-arabinopyranose; N-Acetyl-alpha-D-galactosamine 1-phosphate; UDP-L-arabinofuranose; 1,6-Anhydro-N-acetyl-beta-muramate; N-Acetylmuramic acid alpha-1-phosphate; alpha-D-Galactosamine 1-phosphate

Modules complete in this genome
* UDP-Glc biosynthesis, Glc => UDP-Glc (M00549)
* UDP-GlcNAc biosynthesis, prokaryotes, Fru-6P => UDP-GlcNAc (M00909)
* UDP-MurNAc biosynthesis, Fru-6P => UDP-MurNAc (M00995)
* UDP-GlcA/GalA biosynthesis, UDP-Glc => UDP-GlcA => UDP-GalA (M00999)
* UDP-MurNAc biosynthesis, anhMurNAc => UDP-MurNAc (M00996)
* GDP-Man biosynthesis, Fru-6P => GDP-Man (M01000)

Related pathways
* Glycolysis / Gluconeogenesis; Pentose and glucuronate interconversions; Fructose and mannose metabolism; Galactose metabolism; Ascorbate and aldarate metabolism; Starch and sucrose metabolism; Streptomycin biosynthesis; Polyketide sugar unit biosynthesis; Acarbose and validamycin biosynthesis; Lipopolysaccharide biosynthesis; Biosynthesis of various nucleotide sugars; Peptidoglycan biosynthesis
